Inositol phosphate metabolism in Zygosaccharomyces rouxii (part 1 of 2)
Subsystem of Zygosaccharomyces_rouxii (Yeast-Species-GEMs, models), a genome-scale metabolic model of Zygosaccharomyces rouxii. It holds 199 reactions and 21 genes.

1. myo-inositol-1-phosphate synthase (r_0758), EC 5.5.1.4
   D-glucose 6-phosphate => 1D-myo-inositol 1-phosphate  (cytoplasm)
   Genes: INO1 [C5E153_ZYGRC]

2. myo-inositol 1-phosphatase (r_0757), EC 3.1.3.25
   1D-myo-inositol 1-phosphate + H2O => myo-inositol + phosphate  (cytoplasm)
   Genes: INM2 [YDR287W] or INM1 [C5E0X4_ZYGRC]

3. triose-phosphate isomerase (r_1054), EC 5.3.1.1
   dihydroxyacetone phosphate <=> glyceraldehyde 3-phosphate  (cytoplasm)
   Genes: TPI1 [C5E0G0_ZYGRC]

4. PI synthase (1-16:0, 2-16:1), ER membrane (r_2454), EC 2.7.8.11
   CDP-diacylglycerol (1-16:0, 2-16:1) + myo-inositol => H+ + CMP + 1-phosphatidyl-1D-myo-inositol (1-16:0, 2-16:1)  (endoplasmic reticulum membrane)
   Genes: PIS1 [C5DTZ5_ZYGRC]

5. PI synthase (1-16:1, 2-16:1), ER membrane (r_2455), EC 2.7.8.11
   CDP-diacylglycerol (1-16:1, 2-16:1) + myo-inositol => H+ + CMP + 1-phosphatidyl-1D-myo-inositol (1-16:1, 2-16:1)  (endoplasmic reticulum membrane)
   Genes: PIS1 [C5DTZ5_ZYGRC]

6. PI synthase (1-18:0, 2-16:1), ER membrane (r_2456), EC 2.7.8.11
   CDP-diacylglycerol (1-18:0, 2-16:1) + myo-inositol => H+ + CMP + 1-phosphatidyl-1D-myo-inositol (1-18:0, 2-16:1)  (endoplasmic reticulum membrane)
   Genes: PIS1 [C5DTZ5_ZYGRC]

7. PI synthase (1-18:1, 2-16:1), ER membrane (r_2457), EC 2.7.8.11
   CDP-diacylglycerol (1-18:1, 2-16:1) + myo-inositol => H+ + CMP + 1-phosphatidyl-1D-myo-inositol (1-18:1, 2-16:1)  (endoplasmic reticulum membrane)
   Genes: PIS1 [C5DTZ5_ZYGRC]

8. PI synthase (1-16:0, 2-18:1), ER membrane (r_2458), EC 2.7.8.11
   CDP-diacylglycerol (1-16:0, 2-18:1) + myo-inositol => H+ + CMP + 1-phosphatidyl-1D-myo-inositol (1-16:0, 2-18:1)  (endoplasmic reticulum membrane)
   Genes: PIS1 [C5DTZ5_ZYGRC]

9. PI synthase (1-16:1, 2-18:1), ER membrane (r_2459), EC 2.7.8.11
   CDP-diacylglycerol (1-16:1, 2-18:1) + myo-inositol => H+ + CMP + 1-phosphatidyl-1D-myo-inositol (1-16:1, 2-18:1)  (endoplasmic reticulum membrane)
   Genes: PIS1 [C5DTZ5_ZYGRC]

10. PI synthase (1-18:0, 2-18:1), ER membrane (r_2460), EC 2.7.8.11
   CDP-diacylglycerol (1-18:0, 2-18:1) + myo-inositol => H+ + CMP + 1-phosphatidyl-1D-myo-inositol (1-18:0, 2-18:1)  (endoplasmic reticulum membrane)
   Genes: PIS1 [C5DTZ5_ZYGRC]

11. PI synthase (1-18:1, 2-18:1), ER membrane (r_2461), EC 2.7.8.11
   CDP-diacylglycerol (1-18:1, 2-18:1) + myo-inositol => H+ + CMP + 1-phosphatidyl-1D-myo-inositol (1-18:1, 2-18:1)  (endoplasmic reticulum membrane)
   Genes: PIS1 [C5DTZ5_ZYGRC]

12. phosphatidylinositol 4-kinase (1-16:0, 2-16:1), vacuolar membrane (r_2828), EC 2.7.1.67
   1-phosphatidyl-1D-myo-inositol (1-16:0, 2-16:1) + ATP => H+ + ADP + 1-phosphatidyl-1D-myo-inositol 4-phosphate (1-16:0, 2-16:1)  (vacuolar membrane)
   Genes: ZYRO0F01980g [C5DX38_ZYGRC]

13. phosphatidylinositol 4-kinase (1-16:1, 2-16:1), vacuolar membrane (r_2829), EC 2.7.1.67
   ATP + 1-phosphatidyl-1D-myo-inositol (1-16:1, 2-16:1) => H+ + ADP + 1-phosphatidyl-1D-myo-inositol 4-phosphate (1-16:1, 2-16:1)  (vacuolar membrane)
   Genes: ZYRO0F01980g [C5DX38_ZYGRC]

14. phosphatidylinositol 4-kinase (1-18:0, 2-16:1), vacuolar membrane (r_2830), EC 2.7.1.67
   ATP + 1-phosphatidyl-1D-myo-inositol (1-18:0, 2-16:1) => H+ + ADP + 1-phosphatidyl-1D-myo-inositol 4-phosphate (1-18:0, 2-16:1)  (vacuolar membrane)
   Genes: ZYRO0F01980g [C5DX38_ZYGRC]

15. phosphatidylinositol 4-kinase (1-18:1, 2-16:1), vacuolar membrane (r_2831), EC 2.7.1.67
   ATP + 1-phosphatidyl-1D-myo-inositol (1-18:1, 2-16:1) => H+ + ADP + 1-phosphatidyl-1D-myo-inositol 4-phosphate (1-18:1, 2-16:1)  (vacuolar membrane)
   Genes: ZYRO0F01980g [C5DX38_ZYGRC]

16. phosphatidylinositol 4-kinase (1-16:0, 2-18:1), vacuolar membrane (r_2832), EC 2.7.1.67
   ATP + 1-phosphatidyl-1D-myo-inositol (1-16:0, 2-18:1) => H+ + ADP + 1-phosphatidyl-1D-myo-inositol 4-phosphate (1-16:0, 2-18:1)  (vacuolar membrane)
   Genes: ZYRO0F01980g [C5DX38_ZYGRC]

17. phosphatidylinositol 4-kinase (1-16:1, 2-18:1), vacuolar membrane (r_2833), EC 2.7.1.67
   ATP + 1-phosphatidyl-1D-myo-inositol (1-16:1, 2-18:1) => H+ + ADP + 1-phosphatidyl-1D-myo-inositol 4-phosphate (1-16:1, 2-18:1)  (vacuolar membrane)
   Genes: ZYRO0F01980g [C5DX38_ZYGRC]

18. phosphatidylinositol 4-kinase (1-18:0, 2-18:1), vacuolar membrane (r_2834), EC 2.7.1.67
   ATP + 1-phosphatidyl-1D-myo-inositol (1-18:0, 2-18:1) => H+ + ADP + 1-phosphatidyl-1D-myo-inositol 4-phosphate (1-18:0, 2-18:1)  (vacuolar membrane)
   Genes: ZYRO0F01980g [C5DX38_ZYGRC]

19. phosphatidylinositol 4-kinase (1-18:1, 2-18:1), vacuolar membrane (r_2835), EC 2.7.1.67
   ATP + 1-phosphatidyl-1D-myo-inositol (1-18:1, 2-18:1) => H+ + ADP + 1-phosphatidyl-1D-myo-inositol 4-phosphate (1-18:1, 2-18:1)  (vacuolar membrane)
   Genes: ZYRO0F01980g [C5DX38_ZYGRC]

20. phosphatidylinositol 4-kinase (1-16:0, 2-16:1), nucleus (r_2844), EC 2.7.1.67
   ATP + 1-phosphatidyl-1D-myo-inositol (1-16:0, 2-16:1) => ADP + H+ + 1-phosphatidyl-1D-myo-inositol 4-phosphate (1-16:0, 2-16:1)  (nucleus)
   Genes: PIK1 [C5DYX9_ZYGRC]

21. PI 4-P 5-kinase (1-16:0, 2-16:1), nucleus (r_2860), EC 2.7.1.68
   ATP + 1-phosphatidyl-1D-myo-inositol 4-phosphate (1-16:0, 2-16:1) => ADP + H+ + 1-phosphatidyl-1D-myo-inositol 4,5-bisphosphate (1-16:0, 2-16:1)  (nucleus)
   Genes: MSS4 [C5DT20_ZYGRC]

22. PI 4,5-P2 phospholipase C (1-16:0, 2-16:1), nucleus (r_3090), EC 3.1.4.11
   H2O + 1-phosphatidyl-1D-myo-inositol 4,5-bisphosphate (1-16:0, 2-16:1) => 1D-myo-inositol 1,4,5-trisphosphate + H+ + diglyceride (1-16:0, 2-16:1)  (nucleus)
   Genes: PLC1 [C5DWX3_ZYGRC]

23. inositol-1,4,5-triphosphate 6-kinase, nucleus (r_0574), EC 2.7.1.151
   1D-myo-inositol 1,4,5-trisphosphate + ATP + H+ => 1D-myo-inositol 1,4,5,6-tetrakisphosphate + ADP  (nucleus)
   Genes: ARG82 [C5DYN8_ZYGRC]

24. inositol-1,4,5,6- tetrakisphosphate 3-kinase, nucleus (r_0573), EC 2.7.1.151
   1D-myo-inositol 1,4,5,6-tetrakisphosphate + ATP + H+ => ADP + myo-inositol 1,3,4,5,6-pentakisphosphate  (nucleus)
   Genes: ARG82 [C5DYN8_ZYGRC]

25. inositol-1,4,5-trisphosphate 3-kinase, nucleus (r_0575), EC 2.7.1.151
   1D-myo-inositol 1,4,5-trisphosphate + ATP + H+ => 1D-myo-inositol 1,3,4,5-tetrakisphosphate + ADP  (nucleus)
   Genes: ARG82 [C5DYN8_ZYGRC]

26. inositol-1,3,4,5-triphosphate 6-kinase, nucleus (r_0572), EC 2.7.1.151
   1D-myo-inositol 1,3,4,5-tetrakisphosphate + ATP + H+ => ADP + myo-inositol 1,3,4,5,6-pentakisphosphate  (nucleus)
   Genes: ARG82 [C5DYN8_ZYGRC]

27. phosphatidylinositol 4-kinase (1-16:1, 2-16:1), nucleus (r_2845), EC 2.7.1.67
   ATP + 1-phosphatidyl-1D-myo-inositol (1-16:1, 2-16:1) => ADP + H+ + 1-phosphatidyl-1D-myo-inositol 4-phosphate (1-16:1, 2-16:1)  (nucleus)
   Genes: PIK1 [C5DYX9_ZYGRC]

28. PI 4-P 5-kinase (1-16:1, 2-16:1), nucleus (r_2861), EC 2.7.1.68
   ATP + 1-phosphatidyl-1D-myo-inositol 4-phosphate (1-16:1, 2-16:1) => ADP + H+ + 1-phosphatidyl-1D-myo-inositol 4,5-bisphosphate (1-16:1, 2-16:1)  (nucleus)
   Genes: MSS4 [C5DT20_ZYGRC]

29. PI 4,5-P2 phospholipase C (1-16:1, 2-16:1), nucleus (r_3091), EC 3.1.4.11
   H2O + 1-phosphatidyl-1D-myo-inositol 4,5-bisphosphate (1-16:1, 2-16:1) => 1D-myo-inositol 1,4,5-trisphosphate + H+ + diglyceride (1-16:1, 2-16:1)  (nucleus)
   Genes: PLC1 [C5DWX3_ZYGRC]

30. phosphatidylinositol 4-kinase (1-18:0, 2-16:1), nucleus (r_2846), EC 2.7.1.67
   ATP + 1-phosphatidyl-1D-myo-inositol (1-18:0, 2-16:1) => ADP + H+ + 1-phosphatidyl-1D-myo-inositol 4-phosphate (1-18:0, 2-16:1)  (nucleus)
   Genes: PIK1 [C5DYX9_ZYGRC]

31. PI 4-P 5-kinase (1-18:0, 2-16:1), nucleus (r_2862), EC 2.7.1.68
   ATP + 1-phosphatidyl-1D-myo-inositol 4-phosphate (1-18:0, 2-16:1) => ADP + H+ + 1-phosphatidyl-1D-myo-inositol 4,5-bisphosphate (1-18:0, 2-16:1)  (nucleus)
   Genes: MSS4 [C5DT20_ZYGRC]

32. PI 4,5-P2 phospholipase C (1-18:0, 2-16:1), nucleus (r_3092), EC 3.1.4.11
   H2O + 1-phosphatidyl-1D-myo-inositol 4,5-bisphosphate (1-18:0, 2-16:1) => 1D-myo-inositol 1,4,5-trisphosphate + H+ + diglyceride (1-18:0, 2-16:1)  (nucleus)
   Genes: PLC1 [C5DWX3_ZYGRC]

33. phosphatidylinositol 4-kinase (1-18:1, 2-16:1), nucleus (r_2847), EC 2.7.1.67
   ATP + 1-phosphatidyl-1D-myo-inositol (1-18:1, 2-16:1) => ADP + H+ + 1-phosphatidyl-1D-myo-inositol 4-phosphate (1-18:1, 2-16:1)  (nucleus)
   Genes: PIK1 [C5DYX9_ZYGRC]

34. PI 4-P 5-kinase (1-18:1, 2-16:1), nucleus (r_2863), EC 2.7.1.68
   ATP + 1-phosphatidyl-1D-myo-inositol 4-phosphate (1-18:1, 2-16:1) => ADP + H+ + 1-phosphatidyl-1D-myo-inositol 4,5-bisphosphate (1-18:1, 2-16:1)  (nucleus)
   Genes: MSS4 [C5DT20_ZYGRC]

35. PI 4,5-P2 phospholipase C (1-18:1, 2-16:1), nucleus (r_3093), EC 3.1.4.11
   H2O + 1-phosphatidyl-1D-myo-inositol 4,5-bisphosphate (1-18:1, 2-16:1) => 1D-myo-inositol 1,4,5-trisphosphate + H+ + diglyceride (1-18:1, 2-16:1)  (nucleus)
   Genes: PLC1 [C5DWX3_ZYGRC]

36. phosphatidylinositol 4-kinase (1-16:0, 2-18:1), nucleus (r_2848), EC 2.7.1.67
   ATP + 1-phosphatidyl-1D-myo-inositol (1-16:0, 2-18:1) => ADP + H+ + 1-phosphatidyl-1D-myo-inositol 4-phosphate (1-16:0, 2-18:1)  (nucleus)
   Genes: PIK1 [C5DYX9_ZYGRC]

37. PI 4-P 5-kinase (1-16:0, 2-18:1), nucleus (r_2864), EC 2.7.1.68
   ATP + 1-phosphatidyl-1D-myo-inositol 4-phosphate (1-16:0, 2-18:1) => ADP + H+ + 1-phosphatidyl-1D-myo-inositol 4,5-bisphosphate (1-16:0, 2-18:1)  (nucleus)
   Genes: MSS4 [C5DT20_ZYGRC]

38. PI 4,5-P2 phospholipase C (1-16:0, 2-18:1), nucleus (r_3094), EC 3.1.4.11
   H2O + 1-phosphatidyl-1D-myo-inositol 4,5-bisphosphate (1-16:0, 2-18:1) => 1D-myo-inositol 1,4,5-trisphosphate + H+ + diglyceride (1-16:0, 2-18:1)  (nucleus)
   Genes: PLC1 [C5DWX3_ZYGRC]

39. phosphatidylinositol 4-kinase (1-16:1, 2-18:1), nucleus (r_2849), EC 2.7.1.67
   ATP + 1-phosphatidyl-1D-myo-inositol (1-16:1, 2-18:1) => ADP + H+ + 1-phosphatidyl-1D-myo-inositol 4-phosphate (1-16:1, 2-18:1)  (nucleus)
   Genes: PIK1 [C5DYX9_ZYGRC]

40. PI 4-P 5-kinase (1-16:1, 2-18:1), nucleus (r_2865), EC 2.7.1.68
   ATP + 1-phosphatidyl-1D-myo-inositol 4-phosphate (1-16:1, 2-18:1) => ADP + H+ + 1-phosphatidyl-1D-myo-inositol 4,5-bisphosphate (1-16:1, 2-18:1)  (nucleus)
   Genes: MSS4 [C5DT20_ZYGRC]

41. PI 4,5-P2 phospholipase C (1-16:1, 2-18:1), nucleus (r_3095), EC 3.1.4.11
   H2O + 1-phosphatidyl-1D-myo-inositol 4,5-bisphosphate (1-16:1, 2-18:1) => 1D-myo-inositol 1,4,5-trisphosphate + H+ + diglyceride (1-16:1, 2-18:1)  (nucleus)
   Genes: PLC1 [C5DWX3_ZYGRC]

42. phosphatidylinositol 4-kinase (1-18:0, 2-18:1), nucleus (r_2850), EC 2.7.1.67
   ATP + 1-phosphatidyl-1D-myo-inositol (1-18:0, 2-18:1) => ADP + H+ + 1-phosphatidyl-1D-myo-inositol 4-phosphate (1-18:0, 2-18:1)  (nucleus)
   Genes: PIK1 [C5DYX9_ZYGRC]

43. PI 4-P 5-kinase (1-18:0, 2-18:1), nucleus (r_2866), EC 2.7.1.68
   ATP + 1-phosphatidyl-1D-myo-inositol 4-phosphate (1-18:0, 2-18:1) => ADP + H+ + 1-phosphatidyl-1D-myo-inositol 4,5-bisphosphate (1-18:0, 2-18:1)  (nucleus)
   Genes: MSS4 [C5DT20_ZYGRC]

44. PI 4,5-P2 phospholipase C (1-18:0, 2-18:1), nucleus (r_3096), EC 3.1.4.11
   H2O + 1-phosphatidyl-1D-myo-inositol 4,5-bisphosphate (1-18:0, 2-18:1) => 1D-myo-inositol 1,4,5-trisphosphate + H+ + diglyceride (1-18:0, 2-18:1)  (nucleus)
   Genes: PLC1 [C5DWX3_ZYGRC]

45. phosphatidylinositol 4-kinase (1-18:1, 2-18:1), nucleus (r_2851), EC 2.7.1.67
   ATP + 1-phosphatidyl-1D-myo-inositol (1-18:1, 2-18:1) => ADP + H+ + 1-phosphatidyl-1D-myo-inositol 4-phosphate (1-18:1, 2-18:1)  (nucleus)
   Genes: PIK1 [C5DYX9_ZYGRC]

46. PI 4-P 5-kinase (1-18:1, 2-18:1), nucleus (r_2867), EC 2.7.1.68
   ATP + 1-phosphatidyl-1D-myo-inositol 4-phosphate (1-18:1, 2-18:1) => ADP + H+ + 1-phosphatidyl-1D-myo-inositol 4,5-bisphosphate (1-18:1, 2-18:1)  (nucleus)
   Genes: MSS4 [C5DT20_ZYGRC]

47. PI 4,5-P2 phospholipase C (1-18:1, 2-18:1), nucleus (r_3097), EC 3.1.4.11
   H2O + 1-phosphatidyl-1D-myo-inositol 4,5-bisphosphate (1-18:1, 2-18:1) => 1D-myo-inositol 1,4,5-trisphosphate + H+ + diglyceride (1-18:1, 2-18:1)  (nucleus)
   Genes: PLC1 [C5DWX3_ZYGRC]

48. phosphatidylinositol 3-kinase (1-16:0, 2-16:1), vacuolar membrane (r_2852), EC 2.7.1.137, 2.7.11.1
   1-phosphatidyl-1D-myo-inositol (1-16:0, 2-16:1) + ATP => H+ + ADP + 1-phosphatidyl-1D-myo-inositol 3-phosphate (1-16:0, 2-16:1)  (vacuolar membrane)
   Genes: VPS15 [C5DUD5_ZYGRC] and VPS34 [C5DT03_ZYGRC]

49. PI 3-P 5-kinase (1-16:0, 2-16:1), vacuolar membrane (r_2876), EC 2.7.1.150
   ATP + 1-phosphatidyl-1D-myo-inositol 3-phosphate (1-16:0, 2-16:1) => H+ + ADP + 1-phosphatidyl-1D-myo-inositol 3,5-bisphosphate (1-16:0, 2-16:1)  (vacuolar membrane)
   Genes: FAB1 [C5E1S3_ZYGRC]

50. phosphatidylinositol 3-kinase (1-16:1, 2-16:1), vacuolar membrane (r_2853), EC 2.7.1.137, 2.7.11.1
   ATP + 1-phosphatidyl-1D-myo-inositol (1-16:1, 2-16:1) => H+ + ADP + 1-phosphatidyl-1D-myo-inositol 3-phosphate (1-16:1, 2-16:1)  (vacuolar membrane)
   Genes: VPS15 [C5DUD5_ZYGRC] and VPS34 [C5DT03_ZYGRC]

51. PI 3-P 5-kinase (1-16:1, 2-16:1), vacuolar membrane (r_2877), EC 2.7.1.150
   ATP + 1-phosphatidyl-1D-myo-inositol 3-phosphate (1-16:1, 2-16:1) => H+ + ADP + 1-phosphatidyl-1D-myo-inositol 3,5-bisphosphate (1-16:1, 2-16:1)  (vacuolar membrane)
   Genes: FAB1 [C5E1S3_ZYGRC]

52. phosphatidylinositol 3-kinase (1-18:0, 2-16:1), vacuolar membrane (r_2854), EC 2.7.1.137, 2.7.11.1
   ATP + 1-phosphatidyl-1D-myo-inositol (1-18:0, 2-16:1) => H+ + ADP + 1-phosphatidyl-1D-myo-inositol 3-phosphate (1-18:0, 2-16:1)  (vacuolar membrane)
   Genes: VPS15 [C5DUD5_ZYGRC] and VPS34 [C5DT03_ZYGRC]

53. PI 3-P 5-kinase (1-18:0, 2-16:1), vacuolar membrane (r_2878), EC 2.7.1.150
   ATP + 1-phosphatidyl-1D-myo-inositol 3-phosphate (1-18:0, 2-16:1) => H+ + ADP + 1-phosphatidyl-1D-myo-inositol 3,5-bisphosphate (1-18:0, 2-16:1)  (vacuolar membrane)
   Genes: FAB1 [C5E1S3_ZYGRC]

54. phosphatidylinositol 3-kinase (1-18:1, 2-16:1), vacuolar membrane (r_2855), EC 2.7.1.137, 2.7.11.1
   ATP + 1-phosphatidyl-1D-myo-inositol (1-18:1, 2-16:1) => H+ + ADP + 1-phosphatidyl-1D-myo-inositol 3-phosphate (1-18:1, 2-16:1)  (vacuolar membrane)
   Genes: VPS15 [C5DUD5_ZYGRC] and VPS34 [C5DT03_ZYGRC]

55. PI 3-P 5-kinase (1-18:1, 2-16:1), vacuolar membrane (r_2879), EC 2.7.1.150
   ATP + 1-phosphatidyl-1D-myo-inositol 3-phosphate (1-18:1, 2-16:1) => H+ + ADP + 1-phosphatidyl-1D-myo-inositol 3,5-bisphosphate (1-18:1, 2-16:1)  (vacuolar membrane)
   Genes: FAB1 [C5E1S3_ZYGRC]

56. phosphatidylinositol 3-kinase (1-16:0, 2-18:1), vacuolar membrane (r_2856), EC 2.7.1.137, 2.7.11.1
   ATP + 1-phosphatidyl-1D-myo-inositol (1-16:0, 2-18:1) => H+ + ADP + 1-phosphatidyl-1D-myo-inositol 3-phosphate (1-16:0, 2-18:1)  (vacuolar membrane)
   Genes: VPS15 [C5DUD5_ZYGRC] and VPS34 [C5DT03_ZYGRC]

57. PI 3-P 5-kinase (1-16:0, 2-18:1), vacuolar membrane (r_2880), EC 2.7.1.150
   ATP + 1-phosphatidyl-1D-myo-inositol 3-phosphate (1-16:0, 2-18:1) => H+ + ADP + 1-phosphatidyl-1D-myo-inositol 3,5-bisphosphate (1-16:0, 2-18:1)  (vacuolar membrane)
   Genes: FAB1 [C5E1S3_ZYGRC]

58. phosphatidylinositol 3-kinase (1-16:1, 2-18:1), vacuolar membrane (r_2857), EC 2.7.1.137, 2.7.11.1
   ATP + 1-phosphatidyl-1D-myo-inositol (1-16:1, 2-18:1) => H+ + ADP + 1-phosphatidyl-1D-myo-inositol 3-phosphate (1-16:1, 2-18:1)  (vacuolar membrane)
   Genes: VPS15 [C5DUD5_ZYGRC] and VPS34 [C5DT03_ZYGRC]

59. PI 3-P 5-kinase (1-16:1, 2-18:1), vacuolar membrane (r_2881), EC 2.7.1.150
   ATP + 1-phosphatidyl-1D-myo-inositol 3-phosphate (1-16:1, 2-18:1) => H+ + ADP + 1-phosphatidyl-1D-myo-inositol 3,5-bisphosphate (1-16:1, 2-18:1)  (vacuolar membrane)
   Genes: FAB1 [C5E1S3_ZYGRC]

60. phosphatidylinositol 3-kinase (1-18:0, 2-18:1), vacuolar membrane (r_2858), EC 2.7.1.137, 2.7.11.1
   ATP + 1-phosphatidyl-1D-myo-inositol (1-18:0, 2-18:1) => H+ + ADP + 1-phosphatidyl-1D-myo-inositol 3-phosphate (1-18:0, 2-18:1)  (vacuolar membrane)
   Genes: VPS15 [C5DUD5_ZYGRC] and VPS34 [C5DT03_ZYGRC]

61. PI 3-P 5-kinase (1-18:0, 2-18:1), vacuolar membrane (r_2882), EC 2.7.1.150
   ATP + 1-phosphatidyl-1D-myo-inositol 3-phosphate (1-18:0, 2-18:1) => H+ + ADP + 1-phosphatidyl-1D-myo-inositol 3,5-bisphosphate (1-18:0, 2-18:1)  (vacuolar membrane)
   Genes: FAB1 [C5E1S3_ZYGRC]

62. phosphatidylinositol 3-kinase (1-18:1, 2-18:1), vacuolar membrane (r_2859), EC 2.7.1.137, 2.7.11.1
   ATP + 1-phosphatidyl-1D-myo-inositol (1-18:1, 2-18:1) => H+ + ADP + 1-phosphatidyl-1D-myo-inositol 3-phosphate (1-18:1, 2-18:1)  (vacuolar membrane)
   Genes: VPS15 [C5DUD5_ZYGRC] and VPS34 [C5DT03_ZYGRC]

63. PI 3-P 5-kinase (1-18:1, 2-18:1), vacuolar membrane (r_2883), EC 2.7.1.150
   ATP + 1-phosphatidyl-1D-myo-inositol 3-phosphate (1-18:1, 2-18:1) => H+ + ADP + 1-phosphatidyl-1D-myo-inositol 3,5-bisphosphate (1-18:1, 2-18:1)  (vacuolar membrane)
   Genes: FAB1 [C5E1S3_ZYGRC]

64. PI 4,5-P2 phospholipase C (1-16:0, 2-16:1), cytoplasm (r_3082), EC 3.1.4.11
   H2O + 1-phosphatidyl-1D-myo-inositol 4,5-bisphosphate (1-16:0, 2-16:1) => H+ + diglyceride (1-16:0, 2-16:1) + 1D-myo-inositol 1,4,5-trisphosphate  (cytoplasm)
   Genes: PLC1 [C5DWX3_ZYGRC]

65. PI 4,5-P2 phospholipase C (1-16:1, 2-16:1), cytoplasm (r_3083), EC 3.1.4.11
   H2O + 1-phosphatidyl-1D-myo-inositol 4,5-bisphosphate (1-16:1, 2-16:1) => H+ + 1D-myo-inositol 1,4,5-trisphosphate + diglyceride (1-16:1, 2-16:1)  (cytoplasm)
   Genes: PLC1 [C5DWX3_ZYGRC]

66. PI 4,5-P2 phospholipase C (1-18:0, 2-16:1), cytoplasm (r_3084), EC 3.1.4.11
   H2O + 1-phosphatidyl-1D-myo-inositol 4,5-bisphosphate (1-18:0, 2-16:1) => H+ + 1D-myo-inositol 1,4,5-trisphosphate + diglyceride (1-18:0, 2-16:1)  (cytoplasm)
   Genes: PLC1 [C5DWX3_ZYGRC]

67. PI 4,5-P2 phospholipase C (1-18:1, 2-16:1), cytoplasm (r_3085), EC 3.1.4.11
   H2O + 1-phosphatidyl-1D-myo-inositol 4,5-bisphosphate (1-18:1, 2-16:1) => H+ + 1D-myo-inositol 1,4,5-trisphosphate + diglyceride (1-18:1, 2-16:1)  (cytoplasm)
   Genes: PLC1 [C5DWX3_ZYGRC]

68. PI 4,5-P2 phospholipase C (1-16:0, 2-18:1), cytoplasm (r_3086), EC 3.1.4.11
   H2O + 1-phosphatidyl-1D-myo-inositol 4,5-bisphosphate (1-16:0, 2-18:1) => H+ + 1D-myo-inositol 1,4,5-trisphosphate + diglyceride (1-16:0, 2-18:1)  (cytoplasm)
   Genes: PLC1 [C5DWX3_ZYGRC]

69. PI 4,5-P2 phospholipase C (1-16:1, 2-18:1), cytoplasm (r_3087), EC 3.1.4.11
   H2O + 1-phosphatidyl-1D-myo-inositol 4,5-bisphosphate (1-16:1, 2-18:1) => H+ + 1D-myo-inositol 1,4,5-trisphosphate + diglyceride (1-16:1, 2-18:1)  (cytoplasm)
   Genes: PLC1 [C5DWX3_ZYGRC]

70. PI 4,5-P2 phospholipase C (1-18:0, 2-18:1), cytoplasm (r_3088), EC 3.1.4.11
   H2O + 1-phosphatidyl-1D-myo-inositol 4,5-bisphosphate (1-18:0, 2-18:1) => H+ + 1D-myo-inositol 1,4,5-trisphosphate + diglyceride (1-18:0, 2-18:1)  (cytoplasm)
   Genes: PLC1 [C5DWX3_ZYGRC]

71. PI 4,5-P2 phospholipase C (1-18:1, 2-18:1), cytoplasm (r_3089), EC 3.1.4.11
   H2O + 1-phosphatidyl-1D-myo-inositol 4,5-bisphosphate (1-18:1, 2-18:1) => H+ + 1D-myo-inositol 1,4,5-trisphosphate + diglyceride (1-18:1, 2-18:1)  (cytoplasm)
   Genes: PLC1 [C5DWX3_ZYGRC]

72. PI 3-P phosphatase (1-16:0, 2-16:1), ER membrane (r_3128), EC 3.1.3.-
   H2O + 1-phosphatidyl-1D-myo-inositol 3-phosphate (1-16:0, 2-16:1) => phosphate + 1-phosphatidyl-1D-myo-inositol (1-16:0, 2-16:1)  (endoplasmic reticulum membrane)
   Genes: SAC1 [C5DZ90_ZYGRC]

73. PI 3-P phosphatase (1-16:1, 2-16:1), ER membrane (r_3129), EC 3.1.3.-
   H2O + 1-phosphatidyl-1D-myo-inositol 3-phosphate (1-16:1, 2-16:1) => phosphate + 1-phosphatidyl-1D-myo-inositol (1-16:1, 2-16:1)  (endoplasmic reticulum membrane)
   Genes: SAC1 [C5DZ90_ZYGRC]

74. PI 3-P phosphatase (1-18:0, 2-16:1), ER membrane (r_3130), EC 3.1.3.-
   H2O + 1-phosphatidyl-1D-myo-inositol 3-phosphate (1-18:0, 2-16:1) => phosphate + 1-phosphatidyl-1D-myo-inositol (1-18:0, 2-16:1)  (endoplasmic reticulum membrane)
   Genes: SAC1 [C5DZ90_ZYGRC]

75. PI 3-P phosphatase (1-18:1, 2-16:1), ER membrane (r_3131), EC 3.1.3.-
   H2O + 1-phosphatidyl-1D-myo-inositol 3-phosphate (1-18:1, 2-16:1) => phosphate + 1-phosphatidyl-1D-myo-inositol (1-18:1, 2-16:1)  (endoplasmic reticulum membrane)
   Genes: SAC1 [C5DZ90_ZYGRC]

76. PI 3-P phosphatase (1-16:0, 2-18:1), ER membrane (r_3132), EC 3.1.3.-
   H2O + 1-phosphatidyl-1D-myo-inositol 3-phosphate (1-16:0, 2-18:1) => phosphate + 1-phosphatidyl-1D-myo-inositol (1-16:0, 2-18:1)  (endoplasmic reticulum membrane)
   Genes: SAC1 [C5DZ90_ZYGRC]

77. PI 3-P phosphatase (1-16:1, 2-18:1), ER membrane (r_3133), EC 3.1.3.-
   H2O + 1-phosphatidyl-1D-myo-inositol 3-phosphate (1-16:1, 2-18:1) => phosphate + 1-phosphatidyl-1D-myo-inositol (1-16:1, 2-18:1)  (endoplasmic reticulum membrane)
   Genes: SAC1 [C5DZ90_ZYGRC]

78. PI 3-P phosphatase (1-18:0, 2-18:1), ER membrane (r_3134), EC 3.1.3.-
   H2O + 1-phosphatidyl-1D-myo-inositol 3-phosphate (1-18:0, 2-18:1) => phosphate + 1-phosphatidyl-1D-myo-inositol (1-18:0, 2-18:1)  (endoplasmic reticulum membrane)
   Genes: SAC1 [C5DZ90_ZYGRC]

79. PI 3-P phosphatase (1-18:1, 2-18:1), ER membrane (r_3135), EC 3.1.3.-
   H2O + 1-phosphatidyl-1D-myo-inositol 3-phosphate (1-18:1, 2-18:1) => phosphate + 1-phosphatidyl-1D-myo-inositol (1-18:1, 2-18:1)  (endoplasmic reticulum membrane)
   Genes: SAC1 [C5DZ90_ZYGRC]

80. PI 3-P phosphatase (1-16:0, 2-16:1), Golgi membrane (r_3136), EC 3.1.3.-
   H2O + 1-phosphatidyl-1D-myo-inositol 3-phosphate (1-16:0, 2-16:1) => phosphate + 1-phosphatidyl-1D-myo-inositol (1-16:0, 2-16:1)  (Golgi membrane)
   Genes: SAC1 [C5DZ90_ZYGRC]

81. phosphatidylinositol 4-kinase (1-16:0, 2-16:1), Golgi membrane (r_2836), EC 2.7.1.67
   1-phosphatidyl-1D-myo-inositol (1-16:0, 2-16:1) + ATP => H+ + ADP + 1-phosphatidyl-1D-myo-inositol 4-phosphate (1-16:0, 2-16:1)  (Golgi membrane)
   Genes: FRQ1 [C5E1U8_ZYGRC] and PIK1 [C5DYX9_ZYGRC]

82. PI 4-P phosphatase (1-16:0, 2-16:1), Golgi membrane (r_3168), EC 3.1.3.-
   H2O + 1-phosphatidyl-1D-myo-inositol 4-phosphate (1-16:0, 2-16:1) => phosphate + 1-phosphatidyl-1D-myo-inositol (1-16:0, 2-16:1)  (Golgi membrane)
   Genes: SAC1 [C5DZ90_ZYGRC]

83. PI 3-P phosphatase (1-16:1, 2-16:1), Golgi membrane (r_3137), EC 3.1.3.-
   H2O + 1-phosphatidyl-1D-myo-inositol 3-phosphate (1-16:1, 2-16:1) => phosphate + 1-phosphatidyl-1D-myo-inositol (1-16:1, 2-16:1)  (Golgi membrane)
   Genes: SAC1 [C5DZ90_ZYGRC]

84. phosphatidylinositol 4-kinase (1-16:1, 2-16:1), Golgi membrane (r_2837), EC 2.7.1.67
   ATP + 1-phosphatidyl-1D-myo-inositol (1-16:1, 2-16:1) => H+ + ADP + 1-phosphatidyl-1D-myo-inositol 4-phosphate (1-16:1, 2-16:1)  (Golgi membrane)
   Genes: FRQ1 [C5E1U8_ZYGRC] and PIK1 [C5DYX9_ZYGRC]

85. PI 4-P phosphatase (1-16:1, 2-16:1), Golgi membrane (r_3169), EC 3.1.3.-
   H2O + 1-phosphatidyl-1D-myo-inositol 4-phosphate (1-16:1, 2-16:1) => phosphate + 1-phosphatidyl-1D-myo-inositol (1-16:1, 2-16:1)  (Golgi membrane)
   Genes: SAC1 [C5DZ90_ZYGRC]

86. PI 3-P phosphatase (1-18:0, 2-16:1), Golgi membrane (r_3138), EC 3.1.3.-
   H2O + 1-phosphatidyl-1D-myo-inositol 3-phosphate (1-18:0, 2-16:1) => phosphate + 1-phosphatidyl-1D-myo-inositol (1-18:0, 2-16:1)  (Golgi membrane)
   Genes: SAC1 [C5DZ90_ZYGRC]

87. phosphatidylinositol 4-kinase (1-18:0, 2-16:1), Golgi membrane (r_2838), EC 2.7.1.67
   ATP + 1-phosphatidyl-1D-myo-inositol (1-18:0, 2-16:1) => H+ + ADP + 1-phosphatidyl-1D-myo-inositol 4-phosphate (1-18:0, 2-16:1)  (Golgi membrane)
   Genes: FRQ1 [C5E1U8_ZYGRC] and PIK1 [C5DYX9_ZYGRC]

88. PI 4-P phosphatase (1-18:0, 2-16:1), Golgi membrane (r_3170), EC 3.1.3.-
   H2O + 1-phosphatidyl-1D-myo-inositol 4-phosphate (1-18:0, 2-16:1) => phosphate + 1-phosphatidyl-1D-myo-inositol (1-18:0, 2-16:1)  (Golgi membrane)
   Genes: SAC1 [C5DZ90_ZYGRC]

89. PI 3-P phosphatase (1-18:1, 2-16:1), Golgi membrane (r_3139), EC 3.1.3.-
   H2O + 1-phosphatidyl-1D-myo-inositol 3-phosphate (1-18:1, 2-16:1) => phosphate + 1-phosphatidyl-1D-myo-inositol (1-18:1, 2-16:1)  (Golgi membrane)
   Genes: SAC1 [C5DZ90_ZYGRC]

90. phosphatidylinositol 4-kinase (1-18:1, 2-16:1), Golgi membrane (r_2839), EC 2.7.1.67
   ATP + 1-phosphatidyl-1D-myo-inositol (1-18:1, 2-16:1) => H+ + ADP + 1-phosphatidyl-1D-myo-inositol 4-phosphate (1-18:1, 2-16:1)  (Golgi membrane)
   Genes: FRQ1 [C5E1U8_ZYGRC] and PIK1 [C5DYX9_ZYGRC]

91. PI 4-P phosphatase (1-18:1, 2-16:1), Golgi membrane (r_3171), EC 3.1.3.-
   H2O + 1-phosphatidyl-1D-myo-inositol 4-phosphate (1-18:1, 2-16:1) => phosphate + 1-phosphatidyl-1D-myo-inositol (1-18:1, 2-16:1)  (Golgi membrane)
   Genes: SAC1 [C5DZ90_ZYGRC]

92. PI 3-P phosphatase (1-16:0, 2-18:1), Golgi membrane (r_3140), EC 3.1.3.-
   H2O + 1-phosphatidyl-1D-myo-inositol 3-phosphate (1-16:0, 2-18:1) => phosphate + 1-phosphatidyl-1D-myo-inositol (1-16:0, 2-18:1)  (Golgi membrane)
   Genes: SAC1 [C5DZ90_ZYGRC]

93. phosphatidylinositol 4-kinase (1-16:0, 2-18:1), Golgi membrane (r_2840), EC 2.7.1.67
   ATP + 1-phosphatidyl-1D-myo-inositol (1-16:0, 2-18:1) => H+ + ADP + 1-phosphatidyl-1D-myo-inositol 4-phosphate (1-16:0, 2-18:1)  (Golgi membrane)
   Genes: FRQ1 [C5E1U8_ZYGRC] and PIK1 [C5DYX9_ZYGRC]

94. PI 4-P phosphatase (1-16:0, 2-18:1), Golgi membrane (r_3172), EC 3.1.3.-
   H2O + 1-phosphatidyl-1D-myo-inositol 4-phosphate (1-16:0, 2-18:1) => phosphate + 1-phosphatidyl-1D-myo-inositol (1-16:0, 2-18:1)  (Golgi membrane)
   Genes: SAC1 [C5DZ90_ZYGRC]

95. PI 3-P phosphatase (1-16:1, 2-18:1), Golgi membrane (r_3141), EC 3.1.3.-
   H2O + 1-phosphatidyl-1D-myo-inositol 3-phosphate (1-16:1, 2-18:1) => phosphate + 1-phosphatidyl-1D-myo-inositol (1-16:1, 2-18:1)  (Golgi membrane)
   Genes: SAC1 [C5DZ90_ZYGRC]

96. phosphatidylinositol 4-kinase (1-16:1, 2-18:1), Golgi membrane (r_2841), EC 2.7.1.67
   ATP + 1-phosphatidyl-1D-myo-inositol (1-16:1, 2-18:1) => H+ + ADP + 1-phosphatidyl-1D-myo-inositol 4-phosphate (1-16:1, 2-18:1)  (Golgi membrane)
   Genes: FRQ1 [C5E1U8_ZYGRC] and PIK1 [C5DYX9_ZYGRC]

97. PI 4-P phosphatase (1-16:1, 2-18:1), Golgi membrane (r_3173), EC 3.1.3.-
   H2O + 1-phosphatidyl-1D-myo-inositol 4-phosphate (1-16:1, 2-18:1) => phosphate + 1-phosphatidyl-1D-myo-inositol (1-16:1, 2-18:1)  (Golgi membrane)
   Genes: SAC1 [C5DZ90_ZYGRC]

98. PI 3-P phosphatase (1-18:0, 2-18:1), Golgi membrane (r_3142), EC 3.1.3.-
   H2O + 1-phosphatidyl-1D-myo-inositol 3-phosphate (1-18:0, 2-18:1) => phosphate + 1-phosphatidyl-1D-myo-inositol (1-18:0, 2-18:1)  (Golgi membrane)
   Genes: SAC1 [C5DZ90_ZYGRC]

99. phosphatidylinositol 4-kinase (1-18:0, 2-18:1), Golgi membrane (r_2842), EC 2.7.1.67
   ATP + 1-phosphatidyl-1D-myo-inositol (1-18:0, 2-18:1) => H+ + ADP + 1-phosphatidyl-1D-myo-inositol 4-phosphate (1-18:0, 2-18:1)  (Golgi membrane)
   Genes: FRQ1 [C5E1U8_ZYGRC] and PIK1 [C5DYX9_ZYGRC]

100. PI 4-P phosphatase (1-18:0, 2-18:1), Golgi membrane (r_3174), EC 3.1.3.-
   H2O + 1-phosphatidyl-1D-myo-inositol 4-phosphate (1-18:0, 2-18:1) => phosphate + 1-phosphatidyl-1D-myo-inositol (1-18:0, 2-18:1)  (Golgi membrane)
   Genes: SAC1 [C5DZ90_ZYGRC]

101. PI 3-P phosphatase (1-18:1, 2-18:1), Golgi membrane (r_3143), EC 3.1.3.-
   H2O + 1-phosphatidyl-1D-myo-inositol 3-phosphate (1-18:1, 2-18:1) => phosphate + 1-phosphatidyl-1D-myo-inositol (1-18:1, 2-18:1)  (Golgi membrane)
   Genes: SAC1 [C5DZ90_ZYGRC]

102. phosphatidylinositol 4-kinase (1-18:1, 2-18:1), Golgi membrane (r_2843), EC 2.7.1.67
   ATP + 1-phosphatidyl-1D-myo-inositol (1-18:1, 2-18:1) => H+ + ADP + 1-phosphatidyl-1D-myo-inositol 4-phosphate (1-18:1, 2-18:1)  (Golgi membrane)
   Genes: FRQ1 [C5E1U8_ZYGRC] and PIK1 [C5DYX9_ZYGRC]

103. PI 4-P phosphatase (1-18:1, 2-18:1), Golgi membrane (r_3175), EC 3.1.3.-
   H2O + 1-phosphatidyl-1D-myo-inositol 4-phosphate (1-18:1, 2-18:1) => phosphate + 1-phosphatidyl-1D-myo-inositol (1-18:1, 2-18:1)  (Golgi membrane)
   Genes: SAC1 [C5DZ90_ZYGRC]

104. PI 3,5-P2 phosphatase (1-16:0, 2-16:1), cell envelope (r_3176), EC 3.1.3.-, 3.1.3.36
   H2O + 1-phosphatidyl-1D-myo-inositol 3,5-bisphosphate (1-16:0, 2-16:1) => 1-phosphatidyl-1D-myo-inositol 3-phosphate (1-16:0, 2-16:1) + phosphate  (cell envelope)
   Genes: ZYRO0B09702g [C5DRM7_ZYGRC] or INP53 [YOR109W]

105. PI 3-P phosphatase (1-16:0, 2-16:1), cell envelope (r_3112), EC 3.1.3.-, 3.1.3.36
   H2O + 1-phosphatidyl-1D-myo-inositol 3-phosphate (1-16:0, 2-16:1) => 1-phosphatidyl-1D-myo-inositol (1-16:0, 2-16:1) + phosphate  (cell envelope)
   Genes: ZYRO0B09702g [C5DRM7_ZYGRC] or INP53 [YOR109W]

106. phosphatidylinositol 4-kinase (1-16:0, 2-16:1), cell envelope (r_2820), EC 2.7.1.67
   ATP + 1-phosphatidyl-1D-myo-inositol (1-16:0, 2-16:1) => H+ + ADP + 1-phosphatidyl-1D-myo-inositol 4-phosphate (1-16:0, 2-16:1)  (cell envelope)
   Genes: ZYRO0F01980g [C5DX38_ZYGRC] or STT4 [C5E1C5_ZYGRC]